Clusters of the STRING functional association network
Organism: Oryza glaberrima

Mixed, incl. Casparian strip membrane protein, and Leucine-rich repeat, cysteine-containing subtype: I1NRD2_ORYGL, I1P690_ORYGL, Ogla0005M11.48, I1Q140_ORYGL, I1Q979_ORYGL
Mixed, incl. Uncharacterized protein family, UPF0114, and Uncharacterized protein At3g49055-like: I1NL34_ORYGL, I1P4E1_ORYGL, I1PFA7_ORYGL, I1PS94_ORYGL, I1QKE9_ORYGL, I1QPM8_ORYGL
Mixed, incl. Response to lithium ion, and Late embryogenesis abundant protein: I1PM14_ORYGL, I1PWQ0_ORYGL, I1Q265_ORYGL, I1Q4S7_ORYGL, I1R911_ORYGL
Mixed, incl. Xyloglucan fucosyltransferase, and Neprosin: I1NL96_ORYGL, I1NL98_ORYGL, I1NLA2_ORYGL, I1NLE8_ORYGL, I1NLS2_ORYGL, I1NVV5_ORYGL, I1NZD2_ORYGL, I1P4J9_ORYGL, I1P4K4_ORYGL, I1P524_ORYGL, I1PIK9_ORYGL, I1Q105_ORYGL, I1Q2W6_ORYGL, I1QE66_ORYGL, I1QGV4_ORYGL, I1QYQ4_ORYGL, I1QZ58_ORYGL, I1R624_ORYGL, I1R747_ORYGL, I1R7I4_ORYGL
Mixed, incl. Neprosin, and AT1G29970-like: I1NLE8_ORYGL, I1NLS2_ORYGL, I1NVV5_ORYGL, I1P4J9_ORYGL, I1P524_ORYGL, I1PIK9_ORYGL, I1Q105_ORYGL, I1Q2W6_ORYGL, I1QE66_ORYGL, I1QGV4_ORYGL, I1QYQ4_ORYGL, I1QZ58_ORYGL, I1R624_ORYGL, I1R747_ORYGL, I1R7I4_ORYGL
Mixed, incl. AT1G29970-like, and Neprosin: I1NLS2_ORYGL, I1P524_ORYGL, I1PIK9_ORYGL, I1Q105_ORYGL, I1QE66_ORYGL, I1QGV4_ORYGL, I1QYQ4_ORYGL, I1R624_ORYGL, I1R747_ORYGL, I1R7I4_ORYGL
Mixed, incl. AT1G29970-like, and Lateral organ boundaries, LOB: I1NLS2_ORYGL, I1Q105_ORYGL, I1QE66_ORYGL, I1QGV4_ORYGL, I1R624_ORYGL
Neprosin, and Calmodulin binding protein-like N-terminal domain: I1P524_ORYGL, I1PIK9_ORYGL, I1QYQ4_ORYGL, I1R747_ORYGL, I1R7I4_ORYGL
Mixed, incl. PTM/DIR17-like, Tudor domain, and Four repeated domains in the Fasciclin I family of proteins, present in many other contexts.: I1NT29_ORYGL, I1P0J1_ORYGL, I1PL72_ORYGL, I1QBY3_ORYGL, I1R6R2_ORYGL
Mixed, incl. Protein PYRICULARIA ORYZAE RESISTANCE 21, and Cotton fibre expressed protein: I1P5Z9_ORYGL, I1P649_ORYGL, I1Q234_ORYGL, I1QYR0_ORYGL, I1QYR5_ORYGL
Mixed, incl. Defensin, plant, and Protein of unknown function wound-induced: I1NKX3_ORYGL, I1NLP8_ORYGL, I1NP20_ORYGL, I1NP91_ORYGL, I1NPX0_ORYGL, I1NQB3_ORYGL, I1NSH5_ORYGL, I1NXH3_ORYGL, I1NXQ1_ORYGL, I1NYI5_ORYGL, I1NZ73_ORYGL, I1P096_ORYGL, I1P112_ORYGL, I1P2F4_ORYGL, I1P5G0_ORYGL, I1P772_ORYGL, I1P7X7_ORYGL, I1PA70_ORYGL, I1PJ90_ORYGL, I1PKJ1_ORYGL, I1PKU7_ORYGL, I1PN45_ORYGL, I1PPN2_ORYGL, I1PPN4_ORYGL, I1PPN5_ORYGL, I1PPN6_ORYGL, I1PQN1_ORYGL, I1PR51_ORYGL, I1PTU3_ORYGL, I1PXB1_ORYGL, I1Q9P9_ORYGL, I1QB16_ORYGL, I1QBL4_ORYGL, I1QG59_ORYGL, I1QGC5_ORYGL, I1QHL5_ORYGL, I1QIW2_ORYGL, I1QL51_ORYGL, I1QPN8_ORYGL, I1QQ97_ORYGL, I1QQB8_ORYGL, I1QQG8_ORYGL, I1QQY1_ORYGL, I1QQY6_ORYGL, I1QUV2_ORYGL, I1QXB7_ORYGL, I1R1R4_ORYGL, I1R3N8_ORYGL, I1R7Y1_ORYGL, I1R8C0_ORYGL, I1R8G8_ORYGL
Mixed, incl. Protein of unknown function wound-induced, and Defensin, plant: I1NKX3_ORYGL, I1NLP8_ORYGL, I1NP91_ORYGL, I1NPX0_ORYGL, I1NQB3_ORYGL, I1NSH5_ORYGL, I1NXH3_ORYGL, I1NXQ1_ORYGL, I1NZ73_ORYGL, I1P096_ORYGL, I1P112_ORYGL, I1P2F4_ORYGL, I1P5G0_ORYGL, I1P772_ORYGL, I1PJ90_ORYGL, I1PKJ1_ORYGL, I1PN45_ORYGL, I1PPN2_ORYGL, I1PPN4_ORYGL, I1PPN5_ORYGL, I1PPN6_ORYGL, I1PQN1_ORYGL, I1PR51_ORYGL, I1PTU3_ORYGL, I1Q9P9_ORYGL, I1QB16_ORYGL, I1QBL4_ORYGL, I1QG59_ORYGL, I1QHL5_ORYGL, I1QIW2_ORYGL, I1QL51_ORYGL, I1QPN8_ORYGL, I1QQ97_ORYGL, I1QQB8_ORYGL, I1QQG8_ORYGL, I1QQY1_ORYGL, I1QQY6_ORYGL, I1QUV2_ORYGL, I1QXB7_ORYGL, I1R1R4_ORYGL, I1R3N8_ORYGL, I1R8C0_ORYGL, I1R8G8_ORYGL
Mixed, incl. Protein of unknown function wound-induced, and Defensin, plant: I1NKX3_ORYGL, I1NLP8_ORYGL, I1NP91_ORYGL, I1NPX0_ORYGL, I1NSH5_ORYGL, I1NXH3_ORYGL, I1NXQ1_ORYGL, I1NZ73_ORYGL, I1P096_ORYGL, I1P112_ORYGL, I1P2F4_ORYGL, I1P5G0_ORYGL, I1P772_ORYGL, I1PJ90_ORYGL, I1PKJ1_ORYGL, I1PN45_ORYGL, I1PPN2_ORYGL, I1PPN4_ORYGL, I1PPN5_ORYGL, I1PPN6_ORYGL, I1PQN1_ORYGL, I1PR51_ORYGL, I1PTU3_ORYGL, I1Q9P9_ORYGL, I1QBL4_ORYGL, I1QG59_ORYGL, I1QHL5_ORYGL, I1QIW2_ORYGL, I1QL51_ORYGL, I1QQ97_ORYGL, I1QQB8_ORYGL, I1QQG8_ORYGL, I1QQY1_ORYGL, I1QUV2_ORYGL, I1R3N8_ORYGL, I1R8C0_ORYGL
Mixed, incl. Protein of unknown function wound-induced, and Defensin, plant: I1NKX3_ORYGL, I1NLP8_ORYGL, I1NP91_ORYGL, I1NPX0_ORYGL, I1NSH5_ORYGL, I1NXH3_ORYGL, I1P096_ORYGL, I1P112_ORYGL, I1P5G0_ORYGL, I1P772_ORYGL, I1PJ90_ORYGL, I1PKJ1_ORYGL, I1PPN2_ORYGL, I1PPN4_ORYGL, I1PPN5_ORYGL, I1PPN6_ORYGL, I1PQN1_ORYGL, I1PR51_ORYGL, I1Q9P9_ORYGL, I1QBL4_ORYGL, I1QG59_ORYGL, I1QIW2_ORYGL, I1QL51_ORYGL, I1QQ97_ORYGL, I1QQB8_ORYGL, I1QQG8_ORYGL, I1QQY1_ORYGL, I1QUV2_ORYGL, I1R3N8_ORYGL
Mixed, incl. Protein of unknown function wound-induced, and Defensin, plant: I1NLP8_ORYGL, I1NP91_ORYGL, I1NSH5_ORYGL, I1P5G0_ORYGL, I1P772_ORYGL, I1PJ90_ORYGL, I1PPN4_ORYGL, I1PPN5_ORYGL, I1PR51_ORYGL, I1QBL4_ORYGL, I1QG59_ORYGL, I1QIW2_ORYGL, I1QQ97_ORYGL
Mixed, incl. Protein of unknown function wound-induced, and Knottins: I1NLP8_ORYGL, I1P5G0_ORYGL, I1PJ90_ORYGL, I1PPN5_ORYGL, I1PR51_ORYGL, I1QBL4_ORYGL, I1QG59_ORYGL, I1QQ97_ORYGL
Mixed, incl. Protein of unknown function wound-induced, and Transcription factor IBH1-like, bHLH domain: I1NPX0_ORYGL, I1NXH3_ORYGL, I1P096_ORYGL, I1PKJ1_ORYGL, I1PPN2_ORYGL, I1PQN1_ORYGL, I1Q9P9_ORYGL, I1QL51_ORYGL, I1QQB8_ORYGL, I1QQG8_ORYGL, I1R3N8_ORYGL
Mixed, incl. At3g27210-like, and VQ motif-containing protein 15/22: I1PKJ1_ORYGL, I1PQN1_ORYGL, I1QL51_ORYGL, I1QQB8_ORYGL, I1R3N8_ORYGL
Mixed, incl. Defensin, plant, and Metallothionein: I1NXQ1_ORYGL, I1NZ73_ORYGL, I1P2F4_ORYGL, I1PN45_ORYGL, I1PTU3_ORYGL, I1QHL5_ORYGL, I1R8C0_ORYGL
Mixed, incl. Arabinogalactan protein 16/20/22/41, and VQ motif-containing protein 15/22: I1NQB3_ORYGL, I1QB16_ORYGL, I1QPN8_ORYGL, I1QXB7_ORYGL, I1R8G8_ORYGL
Mixed, incl. Disease resistance protein, RPW8-like, and Leucine rich repeat 4: I1NXD6_ORYGL, I1NXH8_ORYGL, I1P239_ORYGL, I1Q7K3_ORYGL, I1R222_ORYGL, I1R264_ORYGL, I1R3L1_ORYGL
Mostly uncharacterized, incl. Kinase inhibitor activity, and Uncharacterized protein At1g76660-like: I1NJI3_ORYGL, I1NTE5_ORYGL, I1NUR0_ORYGL, I1NWY9_ORYGL, I1NXZ9_ORYGL, I1P323_ORYGL, I1PN85_ORYGL, I1PSU9_ORYGL, I1PT86_ORYGL, I1PVA5_ORYGL, I1PYF0_ORYGL, I1PYR7_ORYGL, I1PZD4_ORYGL, I1Q4L8_ORYGL, I1QJK2_ORYGL, I1QK21_ORYGL, I1QKG0_ORYGL, I1QNK7_ORYGL, I1R197_ORYGL, I1R2K0_ORYGL, I1R477_ORYGL
Mixed, incl. C-20 gibberellin 2-beta-dioxygenase activity, and At3g27210-like: I1NTE5_ORYGL, I1NUR0_ORYGL, I1NWY9_ORYGL, I1P323_ORYGL, I1PN85_ORYGL, I1Q4L8_ORYGL, I1QJK2_ORYGL
Mixed, incl. Uncharacterized protein At1g76660-like, and Cytokinin-induced F-Box protein AT3G44326-like: I1NJI3_ORYGL, I1PYF0_ORYGL, I1PYR7_ORYGL, I1PZD4_ORYGL, I1QNK7_ORYGL, I1R477_ORYGL
Mixed, incl. Protein PYRICULARIA ORYZAE RESISTANCE 21, and Regulation of cellular defense response: I1NRM6_ORYGL, I1P1C0_ORYGL, I1PFJ5_ORYGL, I1PXP8_ORYGL, I1Q3I4_ORYGL, I1Q3P8_ORYGL, I1QIS9_ORYGL, I1QNT8_ORYGL, I1R1L9_ORYGL, I1R823_ORYGL
Mixed, incl. Regulation of cellular defense response, and Diacylglycerol cholinephosphotransferase activity: I1NRM6_ORYGL, I1P1C0_ORYGL, I1Q3I4_ORYGL, I1Q3P8_ORYGL, I1R823_ORYGL
Mostly uncharacterized, incl. Phloem protein 2-like, and Zeta toxin: I1NKE9_ORYGL, I1NKT7_ORYGL, I1NL10_ORYGL, I1NNW3_ORYGL, I1NQ14_ORYGL, I1NRQ9_ORYGL, I1NS39_ORYGL, I1NS52_ORYGL, I1NTL0_ORYGL, I1NU13_ORYGL, I1NU29_ORYGL, I1NUH9_ORYGL, I1NYZ3_ORYGL, I1P198_ORYGL, I1P1T6_ORYGL, I1P1Z5_ORYGL, I1P4Q1_ORYGL, I1P5F8_ORYGL, I1P5F9_ORYGL, I1P5G3_ORYGL, I1P7L4_ORYGL, I1P7S6_ORYGL, I1P8I3_ORYGL, I1PDP7_ORYGL, I1PE03_ORYGL, I1PFH6_ORYGL, I1PGA9_ORYGL, I1PHJ5_ORYGL, I1PHU3_ORYGL, I1PKY1_ORYGL, I1PPW4_ORYGL, I1PQK7_ORYGL, I1PRC0_ORYGL, I1PS15_ORYGL, I1PSY1_ORYGL, I1PX41_ORYGL, I1PXP9_ORYGL, I1PYG2_ORYGL, I1Q371_ORYGL, I1Q4M3_ORYGL, I1Q6S3_ORYGL, I1Q6X9_ORYGL, I1Q8D1_ORYGL, I1QGM2_ORYGL, I1QP28_ORYGL, I1QUV8_ORYGL, I1QVL7_ORYGL, I1QVU5_ORYGL, I1R4L4_ORYGL, I1R5Y9_ORYGL
Mostly uncharacterized, incl. Zeta toxin, and Tetraspani, plant: I1NKT7_ORYGL, I1NL10_ORYGL, I1NNW3_ORYGL, I1NQ14_ORYGL, I1NS39_ORYGL, I1NS52_ORYGL, I1NU13_ORYGL, I1NUH9_ORYGL, I1NYZ3_ORYGL, I1P198_ORYGL, I1P1Z5_ORYGL, I1P5F8_ORYGL, I1P5F9_ORYGL, I1P5G3_ORYGL, I1P7S6_ORYGL, I1P8I3_ORYGL, I1PDP7_ORYGL, I1PE03_ORYGL, I1PFH6_ORYGL, I1PGA9_ORYGL, I1PHJ5_ORYGL, I1PHU3_ORYGL, I1PKY1_ORYGL, I1PPW4_ORYGL, I1PQK7_ORYGL, I1PRC0_ORYGL, I1PS15_ORYGL, I1PSY1_ORYGL, I1PX41_ORYGL, I1PXP9_ORYGL, I1Q371_ORYGL, I1Q4M3_ORYGL, I1Q6S3_ORYGL, I1Q6X9_ORYGL, I1QGM2_ORYGL, I1QP28_ORYGL, I1QUV8_ORYGL, I1QVL7_ORYGL, I1R5Y9_ORYGL
Mixed, incl. Zeta toxin, and Phloem protein 2-like: I1NKT7_ORYGL, I1NS39_ORYGL, I1NS52_ORYGL, I1NU13_ORYGL, I1NUH9_ORYGL, I1P5F8_ORYGL, I1P5F9_ORYGL, I1PE03_ORYGL, I1PFH6_ORYGL, I1PKY1_ORYGL, I1PQK7_ORYGL, I1PRC0_ORYGL, I1PX41_ORYGL, I1PXP9_ORYGL, I1Q4M3_ORYGL, I1Q6X9_ORYGL, I1QVL7_ORYGL
Mixed, incl. Nucleoplasmin-like domain, and Phloem protein 2: I1NUH9_ORYGL, I1P5F9_ORYGL, I1PE03_ORYGL, I1PQK7_ORYGL, I1Q6X9_ORYGL
Mixed, incl. Zeta toxin, and Transmembrane protein At4g13530-like: I1NS52_ORYGL, I1NU13_ORYGL, I1P5F8_ORYGL, I1PFH6_ORYGL, I1PKY1_ORYGL, I1PX41_ORYGL, I1PXP9_ORYGL, I1Q4M3_ORYGL
Mixed, incl. Tetraspani, plant, and Neprosin activation peptide: I1NL10_ORYGL, I1NNW3_ORYGL, I1P198_ORYGL, I1P1Z5_ORYGL, I1P5G3_ORYGL, I1P7S6_ORYGL, I1P8I3_ORYGL, I1PGA9_ORYGL, I1PHJ5_ORYGL, I1PHU3_ORYGL, I1PPW4_ORYGL, I1PS15_ORYGL, I1Q371_ORYGL, I1Q6S3_ORYGL, I1QGM2_ORYGL, I1QP28_ORYGL, I1QUV8_ORYGL, I1R5Y9_ORYGL
Mixed, incl. Tetraspani, plant, and Neprosin activation peptide: I1NNW3_ORYGL, I1P1Z5_ORYGL, I1P7S6_ORYGL, I1PGA9_ORYGL, I1PHJ5_ORYGL, I1PHU3_ORYGL, I1PS15_ORYGL, I1Q371_ORYGL, I1Q6S3_ORYGL, I1QGM2_ORYGL, I1QP28_ORYGL, I1R5Y9_ORYGL
Mixed, incl. Tetraspanin, conserved site, and Etioplast membrane: I1P1Z5_ORYGL, I1PHJ5_ORYGL, I1Q371_ORYGL, I1Q6S3_ORYGL, I1QGM2_ORYGL, I1QP28_ORYGL, I1R5Y9_ORYGL
Mixed, incl. F-box protein SNE/GID2, and F-box protein FBS1-like: I1NL10_ORYGL, I1P198_ORYGL, I1P5G3_ORYGL, I1P8I3_ORYGL, I1PPW4_ORYGL, I1QUV8_ORYGL
Mixed, incl. Zinc finger protein ZAT1/4/9, and Cysteine alpha-hairpin motif superfamily: I1NKE9_ORYGL, I1NTL0_ORYGL, I1NU29_ORYGL, I1P4Q1_ORYGL, I1Q8D1_ORYGL, I1QVU5_ORYGL, I1R4L4_ORYGL
Mixed, incl. Response to photooxidative stress, and Protein of unknown function (DUF295): I1NJQ4_ORYGL, I1NKB9_ORYGL, I1NKC0_ORYGL, I1NMQ9_ORYGL, I1NMU5_ORYGL, I1NSK3_ORYGL, I1NVB3_ORYGL, I1NVY4_ORYGL, I1NVZ0_ORYGL, I1NX06_ORYGL, I1NYX2_ORYGL, I1NYY3_ORYGL, I1P162_ORYGL, I1P2W9_ORYGL, I1P305_ORYGL, I1P579_ORYGL, I1P5G2_ORYGL, I1PE43_ORYGL, I1PGP4_ORYGL, I1PIN5_ORYGL, G16-7, I1PIX9_ORYGL, G27-1, I1PIY6_ORYGL, G16-16, G16-17, I1PRX5_ORYGL, I1PSW2_ORYGL, I1PTL1_ORYGL, I1PXL0_ORYGL, I1PY24_ORYGL, I1PY25_ORYGL, I1Q4A9_ORYGL, I1Q7E5_ORYGL, I1Q7G1_ORYGL, I1QFY5_ORYGL, I1QFZ0_ORYGL, I1QGC3_ORYGL, I1QS00_ORYGL, I1QTM9_ORYGL, I1QV47_ORYGL, I1R1C5_ORYGL, I1R1C6_ORYGL, I1R1C7_ORYGL, I1R1D0_ORYGL, I1R1D4_ORYGL, I1R1S9_ORYGL, I1R1U7_ORYGL, I1R7K7_ORYGL, I1R7L4_ORYGL
Response to photooxidative stress, and Protein of unknown function (DUF295): I1NJQ4_ORYGL, I1NMQ9_ORYGL, I1NMU5_ORYGL, I1NVB3_ORYGL, I1NVY4_ORYGL, I1NVZ0_ORYGL, I1NX06_ORYGL, I1NYX2_ORYGL, I1NYY3_ORYGL, I1P2W9_ORYGL, I1P305_ORYGL, I1P579_ORYGL, I1PE43_ORYGL, I1PIN5_ORYGL, G16-7, I1PIX9_ORYGL, G27-1, I1PIY6_ORYGL, G16-17, I1PRX5_ORYGL, I1PSW2_ORYGL, I1PTL1_ORYGL, I1PXL0_ORYGL, I1PY24_ORYGL, I1PY25_ORYGL, I1Q4A9_ORYGL, I1Q7G1_ORYGL, I1QFY5_ORYGL, I1QFZ0_ORYGL, I1QGC3_ORYGL, I1QS00_ORYGL, I1QV47_ORYGL, I1R1C5_ORYGL, I1R1C6_ORYGL, I1R1C7_ORYGL, I1R1D0_ORYGL, I1R1D4_ORYGL, I1R1S9_ORYGL, I1R1U7_ORYGL, I1R7K7_ORYGL, I1R7L4_ORYGL
Mixed, incl. Response to photooxidative stress, and Shugoshin, plant: I1NJQ4_ORYGL, I1NMQ9_ORYGL, I1NVB3_ORYGL, I1NVY4_ORYGL, I1NVZ0_ORYGL, I1NYX2_ORYGL, I1P2W9_ORYGL, I1P579_ORYGL, I1PE43_ORYGL, G16-7, I1PIX9_ORYGL, G27-1, I1PIY6_ORYGL, I1PRX5_ORYGL, I1PSW2_ORYGL, I1PTL1_ORYGL, I1PXL0_ORYGL, I1PY25_ORYGL, I1Q7G1_ORYGL, I1QFY5_ORYGL, I1QGC3_ORYGL, I1QS00_ORYGL, I1QV47_ORYGL, I1R1C5_ORYGL, I1R1C6_ORYGL, I1R1C7_ORYGL, I1R1D0_ORYGL, I1R1D4_ORYGL, I1R1S9_ORYGL, I1R1U7_ORYGL, I1R7K7_ORYGL
Mixed, incl. Response to photooxidative stress, and Shugoshin, plant: I1NJQ4_ORYGL, I1NMQ9_ORYGL, I1NVY4_ORYGL, I1NYX2_ORYGL, I1P2W9_ORYGL, I1P579_ORYGL, I1PE43_ORYGL, G16-7, I1PIX9_ORYGL, I1PIY6_ORYGL, I1PRX5_ORYGL, I1PSW2_ORYGL, I1PXL0_ORYGL, I1QFY5_ORYGL, I1QGC3_ORYGL, I1QS00_ORYGL, I1QV47_ORYGL, I1R1C5_ORYGL, I1R1C6_ORYGL, I1R1C7_ORYGL, I1R1D4_ORYGL, I1R1S9_ORYGL, I1R1U7_ORYGL, I1R7K7_ORYGL
